Organism: Acetoanaerobium sticklandii DSM 519. Proteins placed by automatic annotation (unreviewed entries).

Sub-pathway: IMP from 5-formamido-1-(5-phospho-D-ribosyl)imidazole-4-carboxamide
Step 1 of 1: IMP cyclohydrolase (EC 3.5.4.10); phosphoribosylaminoimidazolecarboxamide formyltransferase (EC 2.1.2.3). Genes: purH (CLOST_0338, E3PUY8)
  IMP + H2O = 5-formamido-1-(5-phospho-D-ribosyl)imidazole-4-carboxamide [RHEA:18445]
  (6R)-10-formyltetrahydrofolate + 5-amino-1-(5-phospho-beta-D-ribosyl)imidazole-4-carboxamide = 5-formamido-1-(5-phospho-D-ribosyl)imidazole-4-carboxamide + (6S)-5,6,7,8-tetrahydrofolate [RHEA:22192]

Sub-pathway: N(1)-(5-phospho-D-ribosyl)glycinamide from 5-phospho-alpha-D-ribose 1-diphosphate
Step 1 of 2: amidophosphoribosyltransferase (EC 2.4.2.14). Genes: purF (CLOST_0335, E3PUY5)
  5-phospho-beta-D-ribosylamine + L-glutamate + diphosphate = 5-phospho-alpha-D-ribose 1-diphosphate + L-glutamine + H2O [RHEA:14905]
Step 2 of 2: phosphoribosylamine--glycine ligase (EC 6.3.4.13). Genes: purD (CLOST_0339, E3PUY9)
  5-phospho-beta-D-ribosylamine + glycine + ATP = N(1)-(5-phospho-beta-D-ribosyl)glycinamide + ADP + phosphate + H(+) [RHEA:17453]

Sub-pathway: N(2)-formyl-N(1)-(5-phospho-D-ribosyl)glycinamide from N(1)-(5-phospho-D-ribosyl)glycinamide (10-formyl THF route)
Step 1 of 1: phosphoribosylglycinamide formyltransferase 1 (EC 2.1.2.2). Genes: purN (CLOST_0337, E3PUY7)
  N(1)-(5-phospho-beta-D-ribosyl)glycinamide + (6R)-10-formyltetrahydrofolate = N(2)-formyl-N(1)-(5-phospho-beta-D-ribosyl)glycinamide + (6S)-5,6,7,8-tetrahydrofolate + H(+) [RHEA:15053]

Sub-pathway: 5-amino-1-(5-phospho-D-ribosyl)imidazole from N(2)-formyl-N(1)-(5-phospho-D-ribosyl)glycinamide
Step 2 of 2: phosphoribosylformylglycinamidine cyclo-ligase (EC 6.3.3.1). Genes: purM (CLOST_0336, E3PUY6)
  2-formamido-N(1)-(5-O-phospho-beta-D-ribosyl)acetamidine + ATP = 5-amino-1-(5-phospho-beta-D-ribosyl)imidazole + ADP + phosphate + H(+) [RHEA:23032]

Sub-pathway: 5-amino-1-(5-phospho-D-ribosyl)imidazole-4-carboxylate from 5-amino-1-(5-phospho-D-ribosyl)imidazole (N5-CAIR route)
Step 2 of 2: 5-(carboxyamino)imidazole ribonucleotide mutase (EC 5.4.99.18). Genes: purE (CLOST_0333, E3PUY3)
  5-carboxyamino-1-(5-phospho-D-ribosyl)imidazole + H(+) = 5-amino-1-(5-phospho-D-ribosyl)imidazole-4-carboxylate [RHEA:13193]

Sub-pathway: 5-amino-1-(5-phospho-D-ribosyl)imidazole-4-carboxamide from 5-amino-1-(5-phospho-D-ribosyl)imidazole-4-carboxylate
Step 1 of 2: phosphoribosylaminoimidazolesuccinocarboxamide synthase (EC 6.3.2.6). Genes: purC (CLOST_0334, E3PUY4)
  5-amino-1-(5-phospho-D-ribosyl)imidazole-4-carboxylate + L-aspartate + ATP = (2S)-2-[5-amino-1-(5-phospho-beta-D-ribosyl)imidazole-4-carboxamido]succinate + ADP + phosphate + 2 H(+) [RHEA:22628]
Step 2 of 2: adenylosuccinate lyase (EC 4.3.2.2). Genes: ADSL (CLOST_1238, E3PY43)
  (2S)-2-[5-amino-1-(5-phospho-beta-D-ribosyl)imidazole-4-carboxamido]succinate = 5-amino-1-(5-phospho-beta-D-ribosyl)imidazole-4-carboxamide + fumarate [RHEA:23920]
  N(6)-(1,2-dicarboxyethyl)-AMP = fumarate + AMP [RHEA:16853]

Pathway: IMP biosynthesis via de novo pathway (purine metabolism) in Acetoanaerobium sticklandii DSM 519.
